Organism: Chenopodium quinoa
Source: MapMan bin assignment (PLAZA 5.0)

Genes assigned to this bin (2):
- AUR62023939
- LOC110738114 (protein TIC 100-like)

MapMan bin: Protein translocation > chloroplast > inner envelope TIC translocation system > TIC-20 complex > component Tic100
Identifier: 23.1.3.1.3
Parent bin: Protein translocation > chloroplast > inner envelope TIC translocation system > TIC-20 complex
